Oxidoreductases: acting on single donors with incorporation of molecular oxygen (oxygenases). The oxygen incorporated need not be derived from O2 (EC 1.13) in the metabolic network rhea_RHORT of Rhodospirillum rubrum (strain ATCC 11170 / ATH 1.1.1 / DSM 467 / LMG 4362 / NCIMB 8255 / S1)

- aerobic 5,6-dimethylbenzimidazole synthase: FMNH2 + O2 <=> dialurate + 5,6-dimethylbenzimidazole + H(+) + D-erythrose 4-phosphate [generic compartment 1]. Genes: Rru_A3536. EC 1.13.11.79
